Organism: Triticum dicoccoides
Source: MapMan bin assignment (PLAZA 5.0)

Genes assigned to this bin (1):
- TRIDC4AG060350

MapMan bin: Photosynthesis > photophosphorylation > photosystem II > PS-II complex > component PsbL
Identifier: 1.1.1.2.6
Parent bin: Photosynthesis > photophosphorylation > photosystem II > PS-II complex
